Organism: Capsella grandiflora
Source: PlantRegMap
Method: promoter scan with the factor's binding motif, no further support

Genes with the motif in their promoter (645):
Cagra.2961s0039, Cagra.1268s0045, Cagra.1336s0008, Cagra.0483s0090, Cagra.1696s0044, Cagra.1508s0088, Cagra.1157s0010, Cagra.4894s0007, Cagra.1504s0034, Cagra.4091s0024, Cagra.8942s0003, Cagra.2438s0041, Cagra.0925s0081, Cagra.0635s0045, Cagra.2240s0019, Cagra.22683s0001, Cagra.2519s0044, Cagra.11359s0003, Cagra.0086s0047, Cagra.4553s0015, Cagra.2238s0007, Cagra.12963s0005, Cagra.3356s0062, Cagra.2350s0055, Cagra.0050s0105,
Cagra.6624s0013, Cagra.2848s0075, Cagra.15036s0066, Cagra.0090s0006, Cagra.2044s0001, Cagra.0993s0058, Cagra.4586s0009, Cagra.0906s0011, Cagra.12328s0003, Cagra.1671s0061, Cagra.2453s0010, Cagra.2104s0008, Cagra.2637s0008, Cagra.0454s0015, Cagra.3527s0052, Cagra.5058s0005, Cagra.4395s0083, Cagra.0483s0004, Cagra.1508s0072, Cagra.11315s0007, Cagra.2622s0048, Cagra.3501s0129, Cagra.0568s0214, Cagra.2306s0012, Cagra.1626s0054,
Cagra.0926s0038, Cagra.1361s0072, Cagra.0043s0024, Cagra.4195s0003, Cagra.0799s0027, Cagra.2793s0009, Cagra.1952s0031, Cagra.0202s0028, Cagra.2117s0005, Cagra.0551s0029, Cagra.23807s0001, Cagra.1383s0067, Cagra.0712s0037, Cagra.0568s0123, Cagra.6160s0031, Cagra.0824s0088, Cagra.6011s0012, Cagra.1336s0017, Cagra.8776s0001, Cagra.5249s0002, Cagra.0134s0003, Cagra.18121s0006, Cagra.1561s0032, Cagra.1383s0043, Cagra.2238s0012,
Cagra.0077s0016, Cagra.1718s0018, Cagra.2281s0033, Cagra.2117s0033, Cagra.0202s0058, Cagra.2997s0002, Cagra.0716s0063, Cagra.10427s0017, Cagra.0664s0075, Cagra.0562s0056, Cagra.1317s0076, Cagra.2968s0012, Cagra.4553s0011, Cagra.0993s0057, Cagra.1226s0065, Cagra.1131s0020, Cagra.3696s0017, Cagra.0891s0014, Cagra.2913s0002, Cagra.1424s0005, Cagra.1995s0007, Cagra.7393s0014, Cagra.1232s0001, Cagra.2489s0007, Cagra.5497s0013,
Cagra.12607s0004, Cagra.0239s0050, Cagra.23916s0002, Cagra.1562s0043, Cagra.8005s0016, Cagra.5449s0001, Cagra.4923s0008, Cagra.1777s0028, Cagra.2238s0031, Cagra.11657s0001, Cagra.1225s0027, Cagra.1361s0049, Cagra.7750s0002, Cagra.7974s0009, Cagra.17899s0002, Cagra.3264s0004, Cagra.3126s0015, Cagra.0568s0094, Cagra.9217s0023, Cagra.3346s0005, Cagra.0154s0002, Cagra.15507s0001, Cagra.11327s0003, Cagra.0605s0060, Cagra.7250s0001,
Cagra.1681s0021, Cagra.0605s0068, Cagra.3366s0007, Cagra.1194s0014, Cagra.6066s0007, Cagra.1671s0102, Cagra.4354s0006, Cagra.7250s0002, Cagra.1725s0088, Cagra.4273s0012, Cagra.2519s0037, Cagra.10304s0015, Cagra.1262s0017, Cagra.0578s0031, Cagra.8372s0002, Cagra.0239s0062, Cagra.1960s0013, Cagra.6777s0016, Cagra.1562s0040, Cagra.1062s0059, Cagra.2369s0001, Cagra.1884s0005, Cagra.0134s0001, Cagra.0796s0010, Cagra.1968s0103,
Cagra.2495s0028, Cagra.2848s0060, Cagra.1044s0002, Cagra.1390s0002, Cagra.0568s0039, Cagra.0202s0055, Cagra.2093s0005, Cagra.17198s0001, Cagra.29644s0001, Cagra.1629s0036, Cagra.13424s0004, Cagra.0753s0020, Cagra.7474s0001, Cagra.6160s0019, Cagra.1216s0017, Cagra.0248s0010, Cagra.1655s0039, Cagra.1986s0002, Cagra.1043s0011, Cagra.1642s0014, Cagra.2438s0046, Cagra.0179s0021, Cagra.1036s0066, Cagra.6617s0010, Cagra.12893s0001,
Cagra.1822s0019, Cagra.0946s0041, Cagra.1857s0001, Cagra.1671s0359, Cagra.0914s0006, Cagra.2641s0005, Cagra.2870s0001, Cagra.1225s0041, Cagra.9781s0006, Cagra.1960s0005, Cagra.0664s0055, Cagra.5864s0001, Cagra.2460s0014, Cagra.5647s0039, Cagra.3807s0039, Cagra.15036s0039, Cagra.1681s0011, Cagra.12450s0003, Cagra.5070s0002, Cagra.2882s0005, Cagra.12607s0002, Cagra.8477s0015, Cagra.0160s0006, Cagra.6164s0004, Cagra.0894s0007,
Cagra.2704s0002, Cagra.0888s0005, Cagra.4410s0001, Cagra.1148s0009, Cagra.9501s0008, Cagra.6622s0013, Cagra.0542s0007, Cagra.2238s0048, Cagra.1365s0090, Cagra.4118s0006, Cagra.3527s0055, Cagra.4694s0006, Cagra.0316s0028, Cagra.0096s0021, Cagra.13157s0002, Cagra.12385s0013, Cagra.0568s0037, Cagra.0096s0054, Cagra.3807s0043, Cagra.5647s0054, Cagra.1702s0003, Cagra.0993s0059, Cagra.0351s0002, Cagra.2007s0025, Cagra.1626s0004,
Cagra.0096s0009, Cagra.0483s0014, Cagra.1033s0014, Cagra.15955s0001, Cagra.0568s0118, Cagra.1393s0002, Cagra.0698s0004, Cagra.8284s0001, Cagra.4395s0065, Cagra.2991s0022, Cagra.2438s0009, Cagra.0083s0004, Cagra.2374s0065, Cagra.0812s0012, Cagra.12117s0001, Cagra.1671s0085, Cagra.0487s0007, Cagra.4395s0141, Cagra.10427s0008, Cagra.3356s0043, Cagra.11546s0008, Cagra.2991s0013, Cagra.8632s0015, Cagra.5392s0002, Cagra.5146s0001,
Cagra.7352s0003, Cagra.10445s0007, Cagra.0053s0006, Cagra.0455s0003, Cagra.3262s0019, Cagra.1772s0024, Cagra.0568s0008, Cagra.15036s0054, Cagra.12206s0009, Cagra.0418s0008, Cagra.1317s0008, Cagra.3346s0016, Cagra.4395s0062, Cagra.4044s0004, Cagra.0673s0001, Cagra.0053s0016, Cagra.2374s0014, Cagra.2991s0014, Cagra.0998s0010, Cagra.3704s0002, Cagra.6160s0003, Cagra.2925s0033, Cagra.0701s0015, Cagra.0090s0007, Cagra.1914s0031,
Cagra.1211s0015, Cagra.3467s0056, Cagra.3628s0003, Cagra.0891s0063, Cagra.1365s0022, Cagra.1225s0124, Cagra.20869s0004, Cagra.20210s0001, Cagra.4326s0015, Cagra.1085s0015, Cagra.7786s0006, Cagra.0062s0010, Cagra.0844s0030, Cagra.1004s0013, Cagra.1889s0007, Cagra.5414s0029, Cagra.1189s0024, Cagra.0099s0001, Cagra.3910s0001, Cagra.1961s0072, Cagra.0090s0005, Cagra.0381s0013, Cagra.0133s0123, Cagra.2350s0106, Cagra.1777s0006,
Cagra.1511s0005, Cagra.1725s0084, Cagra.4431s0001, Cagra.1626s0003, Cagra.9728s0001, Cagra.0096s0039, Cagra.0096s0026, Cagra.6777s0013, Cagra.1757s0022, Cagra.4396s0021, Cagra.1383s0068, Cagra.10510s0006, Cagra.3392s0021, Cagra.1934s0002, Cagra.0824s0041, Cagra.1822s0044, Cagra.0808s0008, Cagra.1838s0038, Cagra.0690s0029, Cagra.3356s0020, Cagra.12215s0005, Cagra.0834s0055, Cagra.15463s0001, Cagra.6845s0061, Cagra.1111s0009,
Cagra.6942s0040, Cagra.1968s0067, Cagra.0551s0042, Cagra.0570s0001, Cagra.2179s0009, Cagra.12607s0001, Cagra.2564s0005, Cagra.1301s0007, Cagra.0568s0077, Cagra.0050s0041, Cagra.0629s0024, Cagra.0402s0026, Cagra.1954s0016, Cagra.5497s0026, Cagra.0812s0013, Cagra.0402s0079, Cagra.1671s0288, Cagra.16117s0002, Cagra.2905s0004, Cagra.26385s0001, Cagra.2623s0001, Cagra.6617s0011, Cagra.6372s0006, Cagra.0381s0008, Cagra.1968s0003,
Cagra.0483s0050, Cagra.3380s0006, Cagra.14571s0002, Cagra.1157s0022, Cagra.0844s0013, Cagra.1103s0004, Cagra.3839s0011, Cagra.4082s0022, Cagra.0569s0012, Cagra.15158s0010, Cagra.0684s0005, Cagra.1629s0072, Cagra.4739s0003, Cagra.4395s0041, Cagra.25738s0001, Cagra.1843s0003, Cagra.0925s0020, Cagra.12385s0014, Cagra.7222s0001, Cagra.5499s0001, Cagra.12438s0004, Cagra.0706s0008, Cagra.3160s0002, Cagra.1655s0060, Cagra.1013s0062,
Cagra.4137s0012, Cagra.9017s0002, Cagra.1535s0001, Cagra.0569s0026, Cagra.1491s0004, Cagra.0202s0002, Cagra.4352s0001, Cagra.1360s0005, Cagra.1036s0072, Cagra.3181s0021, Cagra.6254s0035, Cagra.1232s0023, Cagra.20682s0001, Cagra.2471s0056, Cagra.3745s0005, Cagra.0487s0010, Cagra.0824s0024, Cagra.0568s0226, Cagra.2654s0006, Cagra.1696s0045, Cagra.25006s0001, Cagra.1383s0062, Cagra.1150s0005, Cagra.6845s0009, Cagra.3744s0002,
Cagra.0882s0002, Cagra.7156s0001, Cagra.2761s0005, Cagra.0434s0013, Cagra.1097s0009, Cagra.1981s0014, Cagra.1383s0003, Cagra.3145s0007, Cagra.0568s0166, Cagra.3501s0159, Cagra.1995s0010, Cagra.2154s0001, Cagra.10514s0002, Cagra.3527s0010, Cagra.4093s0003, Cagra.16119s0001, Cagra.2306s0027, Cagra.3501s0120, Cagra.1536s0001, Cagra.2374s0013, Cagra.0568s0182, Cagra.4044s0005, Cagra.3641s0020, Cagra.2622s0051, Cagra.2925s0036,
Cagra.11216s0007, Cagra.1562s0035, Cagra.1535s0008, Cagra.0342s0027, Cagra.4153s0008, Cagra.5770s0002, Cagra.1891s0007, Cagra.0086s0024, Cagra.0239s0077, Cagra.8632s0016, Cagra.7865s0009, Cagra.6160s0034, Cagra.0534s0022, Cagra.1085s0076, Cagra.1429s0008, Cagra.5742s0020, Cagra.1968s0105, Cagra.1822s0031, Cagra.4747s0001, Cagra.1981s0027, Cagra.0820s0001, Cagra.1189s0013, Cagra.1317s0075, Cagra.1365s0089, Cagra.2961s0041,
Cagra.4396s0058, Cagra.3501s0038, Cagra.2935s0011, Cagra.1655s0058, Cagra.3807s0037, Cagra.0202s0030, Cagra.0878s0008, Cagra.1671s0322, Cagra.0799s0098, Cagra.1361s0043, Cagra.0417s0018, Cagra.6943s0030, Cagra.1226s0052, Cagra.3855s0001, Cagra.4396s0014, Cagra.16192s0001, Cagra.3694s0003, Cagra.4554s0002, Cagra.2306s0011, Cagra.1033s0013, Cagra.3356s0079, Cagra.4031s0029, Cagra.0027s0003, Cagra.3125s0011, Cagra.2197s0041,
Cagra.3696s0003, Cagra.4396s0050, Cagra.3501s0059, Cagra.0824s0109, Cagra.0338s0003, Cagra.0542s0006, Cagra.4268s0008, Cagra.3467s0052, Cagra.1725s0135, Cagra.19733s0002, Cagra.1632s0027, Cagra.0851s0001, Cagra.8714s0001, Cagra.0568s0010, Cagra.2625s0020, Cagra.0562s0024, Cagra.0301s0037, Cagra.1336s0021, Cagra.24395s0004, Cagra.1891s0008, Cagra.0993s0090, Cagra.12206s0003, Cagra.4878s0006, Cagra.4084s0002, Cagra.2007s0062,
Cagra.3501s0014, Cagra.3166s0053, Cagra.1043s0003, Cagra.2495s0005, Cagra.1787s0007, Cagra.0926s0002, Cagra.10445s0017, Cagra.0799s0047, Cagra.0179s0020, Cagra.16037s0001, Cagra.2968s0008, Cagra.13389s0007, Cagra.2238s0052, Cagra.1085s0056, Cagra.0568s0178, Cagra.1085s0020, Cagra.0683s0004, Cagra.0434s0068, Cagra.2692s0013, Cagra.3474s0002, Cagra.0380s0029, Cagra.5494s0017, Cagra.8287s0004, Cagra.1671s0220, Cagra.3467s0051,
Cagra.0026s0069, Cagra.0844s0029, Cagra.9017s0009, Cagra.3706s0034, Cagra.7220s0003, Cagra.1809s0001, Cagra.0605s0074, Cagra.2764s0001, Cagra.0026s0075, Cagra.1378s0005, Cagra.2848s0074, Cagra.0448s0008, Cagra.0891s0074, Cagra.1365s0115, Cagra.9757s0007, Cagra.0076s0004, Cagra.0301s0082, Cagra.1365s0097, Cagra.2346s0007, Cagra.4138s0029, Cagra.1637s0001, Cagra.3380s0007, Cagra.0026s0060, Cagra.0345s0006, Cagra.0889s0001,
Cagra.1725s0085, Cagra.2342s0004, Cagra.0534s0026, Cagra.0551s0035, Cagra.1961s0035, Cagra.5650s0004, Cagra.1626s0037, Cagra.5414s0039, Cagra.2129s0004, Cagra.4354s0007, Cagra.2515s0047, Cagra.1393s0003, Cagra.5650s0006, Cagra.8024s0009, Cagra.2044s0002, Cagra.0007s0096, Cagra.0993s0060, Cagra.0248s0058, Cagra.1670s0005, Cagra.1914s0025, Cagra.2961s0040, Cagra.3449s0004, Cagra.2007s0057, Cagra.2093s0006, Cagra.12327s0001,
Cagra.0701s0033, Cagra.4243s0011, Cagra.3262s0027, Cagra.0925s0049, Cagra.1504s0023, Cagra.0993s0017, Cagra.2951s0001, Cagra.0568s0207, Cagra.20869s0003, Cagra.0612s0045, Cagra.0173s0011, Cagra.9801s0006, Cagra.0277s0023, Cagra.4961s0009, Cagra.0244s0013, Cagra.5557s0004, Cagra.1954s0021, Cagra.2516s0013, Cagra.0666s0015, Cagra.4396s0059, Cagra.0605s0075, Cagra.11346s0001, Cagra.6254s0031, Cagra.1671s0321, Cagra.1111s0023,
Cagra.4326s0004, Cagra.7524s0001, Cagra.0534s0043, Cagra.1062s0034, Cagra.9514s0004, Cagra.0244s0014, Cagra.0612s0072, Cagra.1226s0068, Cagra.2117s0006, Cagra.2231s0003, Cagra.0352s0016, Cagra.10514s0001, Cagra.0402s0013, Cagra.6273s0002, Cagra.4318s0002, Cagra.16435s0016, Cagra.7254s0011, Cagra.0239s0078, Cagra.11654s0002, Cagra.10427s0032, Cagra.2471s0017, Cagra.3706s0046, Cagra.14151s0001, Cagra.0096s0001, Cagra.12117s0006,
Cagra.5070s0014, Cagra.1194s0021, Cagra.13025s0002, Cagra.4006s0039, Cagra.1632s0026, Cagra.3346s0026, Cagra.8005s0020, Cagra.1952s0001, Cagra.1636s0002, Cagra.0568s0035, Cagra.7094s0016, Cagra.4195s0008, Cagra.6845s0055, Cagra.0631s0007, Cagra.2383s0011, Cagra.10726s0002, Cagra.2374s0001, Cagra.5249s0014, Cagra.0334s0029, Cagra.0255s0019

Regulon: Cagra.1744s0020 targets
